Protein translocation > endoplasmic reticulum > co-translational insertion system > Sec61 subcomplex
Zoysia japonica ssp. nagirizaki, MapMan bin assignment (PLAZA 5.0)

Identifier: 23.3.1.3
Parent bin: Protein translocation > endoplasmic reticulum > co-translational insertion system
Child terms with annotated genes: Protein translocation > endoplasmic reticulum > co-translational insertion system > Sec61 subcomplex > subunit alpha (2); Protein translocation > endoplasmic reticulum > co-translational insertion system > Sec61 subcomplex > subunit beta (1); Protein translocation > endoplasmic reticulum > co-translational insertion system > Sec61 subcomplex > subunit gamma (3)

Protein translocation > endoplasmic reticulum > co-translational insertion system > Sec61 subcomplex > subunit alpha (2):
- Zjn_sc00003.1.g08300.1.sm.mkhc
- Zjn_sc00014.1.g05220.1.sm.mkhc

Protein translocation > endoplasmic reticulum > co-translational insertion system > Sec61 subcomplex > subunit beta (1):
- Zjn_sc00031.1.g00120.1.sm.mk

Protein translocation > endoplasmic reticulum > co-translational insertion system > Sec61 subcomplex > subunit gamma (3):
Zjn_sc00045.1.g02760.1.am.mkhc, Zjn_sc00086.1.g03010.1.am.mkhc, Zjn_sc00069.1.g00120.1.sm.mkhc
